A KEGG organism pathway
Organism: Comamonas odontotermitis (Prokaryotes > Bacteria > Betaproteobacteria > Comamonas)
Projected from a reference pathway through KEGG orthologs, so not all of it need apply to this organism.

[Reaction sequence 1]
Step 1: 5-Phospho-alpha-D-ribose 1-diphosphate + L-Glutamine => 5-Phosphoribosylamine. 5-Phosphoribosylamine + Diphosphate + L-Glutamate <=> L-Glutamine + 5-Phospho-alpha-D-ribose 1-diphosphate + H2O (R01072, EC 2.4.2.14). Catalysed by amidophosphoribosyltransferase: purF (LAD35_08430).
Step 2: 5-Phosphoribosylamine => 5'-Phosphoribosylglycinamide. ATP + 5-Phosphoribosylamine + Glycine <=> ADP + Orthophosphate + 5'-Phosphoribosylglycinamide (R04144, EC 6.3.4.13). Catalysed by phosphoribosylamine---glycine ligase: purD (LAD35_10525).
Step 3: 5'-Phosphoribosylglycinamide => 5'-Phosphoribosyl-N-formylglycinamide. 10-Formyltetrahydrofolate + 5'-Phosphoribosylglycinamide <=> Tetrahydrofolate + 5'-Phosphoribosyl-N-formylglycinamide (R04325, EC 2.1.2.2). Catalysed by phosphoribosylglycinamide formyltransferase 1: purN (LAD35_16660). Alternatively: Formate + ATP + 5'-Phosphoribosylglycinamide <=> ADP + Orthophosphate + 5'-Phosphoribosyl-N-formylglycinamide (R06974, EC 6.3.1.21). Catalysed by phosphoribosylglycinamide formyltransferase 2: purT (LAD35_20555).
Step 4: 5'-Phosphoribosyl-N-formylglycinamide => 2-(Formamido)-N1-(5'-phosphoribosyl)acetamidine. ATP + 5'-Phosphoribosyl-N-formylglycinamide + L-Glutamine + H2O <=> ADP + Orthophosphate + 2-(Formamido)-N1-(5'-phosphoribosyl)acetamidine + L-Glutamate (R04463, EC 6.3.5.3). Catalysed by phosphoribosylformylglycinamidine synthase: purL (LAD35_13235).
Step 5: 2-(Formamido)-N1-(5'-phosphoribosyl)acetamidine => Aminoimidazole ribotide. ATP + 2-(Formamido)-N1-(5'-phosphoribosyl)acetamidine <=> ADP + Orthophosphate + Aminoimidazole ribotide (R04208, EC 6.3.3.1). Catalysed by phosphoribosylformylglycinamidine cyclo-ligase: purM (LAD35_05750).
Step 6: Aminoimidazole ribotide => 5-Carboxyamino-1-(5-phospho-D-ribosyl)imidazole. ATP + Aminoimidazole ribotide + HCO3- <=> ADP + Orthophosphate + 5-Carboxyamino-1-(5-phospho-D-ribosyl)imidazole (R07404, EC 6.3.4.18). Catalysed by 5-(carboxyamino)imidazole ribonucleotide synthase: LAD35_19110.
Step 7: 5-Carboxyamino-1-(5-phospho-D-ribosyl)imidazole <=> 1-(5-Phospho-D-ribosyl)-5-amino-4-imidazolecarboxylate (R07405, EC 5.4.99.18). Catalysed by 5-(carboxyamino)imidazole ribonucleotide mutase: purE (LAD35_19105).
Step 8: 1-(5-Phospho-D-ribosyl)-5-amino-4-imidazolecarboxylate <=> 1-(5'-Phosphoribosyl)-5-amino-4-(N-succinocarboxamide)-imidazole. ATP + 1-(5-Phospho-D-ribosyl)-5-amino-4-imidazolecarboxylate + L-Aspartate <=> ADP + Orthophosphate + 1-(5'-Phosphoribosyl)-5-amino-4-(N-succinocarboxamide)-imidazole (R04591, EC 6.3.2.6). Catalysed by phosphoribosylaminoimidazole-succinocarboxamide synthase: LAD35_02545.
Step 9: 1-(5'-Phosphoribosyl)-5-amino-4-(N-succinocarboxamide)-imidazole <=> 1-(5'-Phosphoribosyl)-5-amino-4-imidazolecarboxamide. 1-(5'-Phosphoribosyl)-5-amino-4-(N-succinocarboxamide)-imidazole <=> Fumarate + 1-(5'-Phosphoribosyl)-5-amino-4-imidazolecarboxamide (R04559, EC 4.3.2.2). Catalysed by adenylosuccinate lyase: purB (LAD35_19560).
Step 10: 1-(5'-Phosphoribosyl)-5-amino-4-imidazolecarboxamide => 1-(5'-Phosphoribosyl)-5-formamido-4-imidazolecarboxamide. 10-Formyltetrahydrofolate + 1-(5'-Phosphoribosyl)-5-amino-4-imidazolecarboxamide <=> Tetrahydrofolate + 1-(5'-Phosphoribosyl)-5-formamido-4-imidazolecarboxamide (R04560, EC 2.1.2.3). Catalysed by phosphoribosylaminoimidazolecarboxamide formyltransferase / IMP cyclohydrolase: purH (LAD35_03590).
Step 11: 1-(5'-Phosphoribosyl)-5-formamido-4-imidazolecarboxamide <=> IMP. IMP + H2O <=> 1-(5'-Phosphoribosyl)-5-formamido-4-imidazolecarboxamide (R01127, EC 3.5.4.10). Catalysed by phosphoribosylaminoimidazolecarboxamide formyltransferase / IMP cyclohydrolase: purH.

[Reaction sequence 2 (genes listed for only part of it)]
Step 1: AMP => IMP. Reaction R00181. No gene is listed for this step.
Step 2: IMP => Inosine. IMP + H2O <=> Inosine + Orthophosphate (R01126, EC 3.1.3.5). Catalysed by 5'-nucleotidase: LAD35_18095; 5'/3'-nucleotidase: surE (LAD35_12720); 5'-nucleotidase / UDP-sugar diphosphatase: LAD35_17825.
Step 3: From the substrate of step 1: AMP => Adenosine. AMP + H2O <=> Adenosine + Orthophosphate (R00183, EC 3.1.3.5). Catalysed by 5'-nucleotidase: LAD35_18095; 5'/3'-nucleotidase: surE; 5'-nucleotidase / UDP-sugar diphosphatase: LAD35_17825.
Step 4: Adenosine => Inosine. Adenosine + H2O <=> Inosine + Ammonia (R01560, EC 3.5.4.4). Catalysed by purine-nucleoside/S-methyl-5'-thioadenosine phosphorylase / adenosine deaminase: LAD35_09180.
Step 5: Inosine <=> Hypoxanthine. Inosine + Orthophosphate <=> Hypoxanthine + alpha-D-Ribose 1-phosphate (R01863, EC 2.4.2.1). Catalysed by purine-nucleoside/S-methyl-5'-thioadenosine phosphorylase / adenosine deaminase: LAD35_09180; purine/pyrimidine-nucleoside phosphorylase: LAD35_08400.
Step 6: Hypoxanthine => Xanthine. Hypoxanthine + NAD+ + H2O <=> Xanthine + NADH + H+ (R01768, EC 1.17.1.4). Catalysed by xanthine dehydrogenase small subunit: xdhA (LAD35_16280); xanthine dehydrogenase large subunit: xdhB (LAD35_16275).
Step 7: Xanthine => Urate. Xanthine + NAD+ + H2O <=> Urate + NADH + H+ (R02103, EC 1.17.1.4). Catalysed by xanthine dehydrogenase small subunit: xdhA; xanthine dehydrogenase large subunit: xdhB.

[Reaction sequence 3]
Step 1: IMP => Xanthosine 5'-phosphate. IMP + NAD+ + H2O <=> Xanthosine 5'-phosphate + NADH + H+ (R01130, EC 1.1.1.205). Catalysed by IMP dehydrogenase: guaB (LAD35_12200).
Step 2: Xanthosine 5'-phosphate => GMP. ATP + Xanthosine 5'-phosphate + Ammonia <=> AMP + Diphosphate + GMP (R01230, EC 6.3.5.2). Catalysed by GMP synthase (glutamine-hydrolysing): guaA (LAD35_12185). Alternatively: ATP + Xanthosine 5'-phosphate + L-Glutamine + H2O <=> AMP + Diphosphate + GMP + L-Glutamate (R01231, EC 6.3.5.2). Catalysed by GMP synthase (glutamine-hydrolysing): guaA.
Step 3: GMP <=> GDP. ATP + GMP <=> ADP + GDP (R00332, EC 2.7.4.8). Catalysed by guanylate kinase: gmk (LAD35_05020).
Step 4: GDP <=> GTP. ATP + GDP <=> ADP + GTP (R00330, EC 2.7.4.6). Catalysed by nucleoside-diphosphate kinase: ndk (LAD35_12690).

[Reaction sequence 4]
Step 1: IMP => N6-(1,2-Dicarboxyethyl)-AMP. GTP + IMP + L-Aspartate <=> GDP + Orthophosphate + N6-(1,2-Dicarboxyethyl)-AMP (R01135, EC 6.3.4.4). Catalysed by adenylosuccinate synthase: LAD35_12620.
Step 2: N6-(1,2-Dicarboxyethyl)-AMP => AMP. N6-(1,2-Dicarboxyethyl)-AMP <=> Fumarate + AMP (R01083, EC 4.3.2.2). Catalysed by adenylosuccinate lyase: purB.
Step 3: AMP <=> ADP. ATP + AMP <=> 2 ADP (R00127, EC 2.7.4.3). Catalysed by adenylate kinase: adk (LAD35_13485).
Step 4: ADP <=> ATP. ATP + NDP <=> ADP + Nucleoside triphosphate (R00331, EC 2.7.4.6). Catalysed by nucleoside-diphosphate kinase: ndk.

[Reaction sequence 5]
Step 1: ADP => dADP. dADP + Thioredoxin disulfide + H2O <=> Thioredoxin + ADP (R02017, EC 1.17.4.1). Catalysed by ribonucleoside-diphosphate reductase alpha chain: LAD35_03315, LAD35_19040; ribonucleoside-diphosphate reductase beta chain: LAD35_03310.
Step 2: dADP <=> dATP. ATP + dADP <=> ADP + dATP (R01137, EC 2.7.4.6). Catalysed by nucleoside-diphosphate kinase: ndk.
Step 3: New starting compound: GDP => dGDP. dGDP + Thioredoxin disulfide + H2O <=> GDP + Thioredoxin (R02019, EC 1.17.4.1). Catalysed by ribonucleoside-diphosphate reductase alpha chain: LAD35_03315, LAD35_19040; ribonucleoside-diphosphate reductase beta chain: LAD35_03310.
Step 4: dGDP <=> dGTP. ATP + dGDP <=> ADP + dGTP (R01857, EC 2.7.4.6). Catalysed by nucleoside-diphosphate kinase: ndk.
Step 5: New starting compound: CDP => dCDP. dCDP + Thioredoxin disulfide + H2O <=> Thioredoxin + CDP (R02024, EC 1.17.4.1). Catalysed by ribonucleoside-diphosphate reductase alpha chain: LAD35_03315, LAD35_19040; ribonucleoside-diphosphate reductase beta chain: LAD35_03310.
Step 6: dCDP => dCTP. ATP + dCDP <=> ADP + dCTP (R02326, EC 2.7.4.6). Catalysed by nucleoside-diphosphate kinase: ndk.
Step 7: New starting compound: UDP => dUDP. dUDP + Thioredoxin disulfide + H2O <=> Thioredoxin + UDP (R02018, EC 1.17.4.1). Catalysed by ribonucleoside-diphosphate reductase alpha chain: LAD35_03315, LAD35_19040; ribonucleoside-diphosphate reductase beta chain: LAD35_03310.
Step 8: dUDP => dUTP. ATP + dUDP <=> ADP + dUTP (R02331, EC 2.7.4.6). Catalysed by nucleoside-diphosphate kinase: ndk.

[Reaction sequence 6]
Step 1: GMP => Guanosine. GMP + H2O <=> Guanosine + Orthophosphate (R01227, EC 3.1.3.5). Catalysed by 5'-nucleotidase: LAD35_18095; 5'/3'-nucleotidase: surE; 5'-nucleotidase / UDP-sugar diphosphatase: LAD35_17825.
Step 2: Guanosine <=> Guanine. Guanosine + Orthophosphate <=> Guanine + alpha-D-Ribose 1-phosphate (R02147, EC 2.4.2.1). Catalysed by purine-nucleoside/S-methyl-5'-thioadenosine phosphorylase / adenosine deaminase: LAD35_09180; purine/pyrimidine-nucleoside phosphorylase: LAD35_08400.
Step 3: Guanine => Xanthine. Guanine + H2O <=> Xanthine + Ammonia (R01676, EC 3.5.4.3). Catalysed by guanine deaminase: LAD35_03490, guaD (LAD35_05355).
Step 4: Xanthine => Urate. Reaction R02103 (xdhA, xdhB), as in step 7 of reaction sequence 2.

[Reaction sequence 7 (genes listed for only part of it)]
Step 1: Xanthine => Urate. Reaction R02103 (xdhA, xdhB), as in step 7 of reaction sequence 2.
Step 2: Urate => 5-Hydroxyisourate. Urate + NADH + H+ + Oxygen <=> 5-Hydroxyisourate + NAD+ + H2O (R09514, EC 1.14.13.113). Catalysed by FAD-dependent urate hydroxylase: LAD35_01315.
Step 3: 5-Hydroxyisourate => 5-Hydroxy-2-oxo-4-ureido-2,5-dihydro-1H-imidazole-5-carboxylate. 5-Hydroxyisourate + H2O <=> 5-Hydroxy-2-oxo-4-ureido-2,5-dihydro-1H-imidazole-5-carboxylate (R06601, EC 3.5.2.17). Catalysed by 5-hydroxyisourate hydrolase: LAD35_03480, uraH (LAD35_03485), uraH (LAD35_05260).
Step 4: 5-Hydroxy-2-oxo-4-ureido-2,5-dihydro-1H-imidazole-5-carboxylate => (S)-Allantoin. 5-Hydroxy-2-oxo-4-ureido-2,5-dihydro-1H-imidazole-5-carboxylate <=> (S)-Allantoin + CO2 (R06604, EC 4.1.1.97). Catalysed by 2-oxo-4-hydroxy-4-carboxy-5-ureidoimidazoline decarboxylase: uraD (LAD35_03465).
Step 5: (S)-Allantoin <=> Allantoate. (S)-Allantoin + H2O <=> Allantoate (R02425, EC 3.5.2.5). Catalysed by allantoinase: puuE (LAD35_05250).
Step 6: Allantoate <=> Urea. Reaction R02422. No gene is listed for this step.

[Further reactions]
- D-Ribose 5-phosphate => 5-Phospho-alpha-D-ribose 1-diphosphate. ATP + D-Ribose 5-phosphate <=> AMP + 5-Phospho-alpha-D-ribose 1-diphosphate (R01049, EC 2.7.6.1). Catalysed by ribose-phosphate pyrophosphokinase: LAD35_16860.
- 1-(5'-Phosphoribosyl)-5-amino-4-imidazolecarboxamide <=> 5-Amino-4-imidazolecarboxyamide. 1-(5'-Phosphoribosyl)-5-amino-4-imidazolecarboxamide + Diphosphate <=> 5-Amino-4-imidazolecarboxyamide + 5-Phospho-alpha-D-ribose 1-diphosphate (R04378, EC 2.4.2.7). Catalysed by adenine phosphoribosyltransferase: LAD35_20220.
- AMP => Adenine. AMP + H2O <=> Adenine + D-Ribose 5-phosphate (R00182, EC 3.2.2.4). Catalysed by AMP nucleosidase: LAD35_20570.
- Adenine => Hypoxanthine. Adenine + H2O <=> Hypoxanthine + Ammonia (R01244, EC 3.5.4.2). Catalysed by adenine deaminase: LAD35_05325.
- dAMP <=> dADP. ATP + dAMP <=> ADP + dADP (R01547, EC 2.7.4.3). Catalysed by adenylate kinase: adk.
- dAMP <=> Deoxyadenosine. dAMP + H2O <=> Deoxyadenosine + Orthophosphate (R02088, EC 3.1.3.5). Catalysed by 5'-nucleotidase: LAD35_18095; 5'/3'-nucleotidase: surE; 5'-nucleotidase / UDP-sugar diphosphatase: LAD35_17825.
- AMP <=> Adenine. AMP + Diphosphate <=> Adenine + 5-Phospho-alpha-D-ribose 1-diphosphate (R00190, EC 2.4.2.7). Catalysed by adenine phosphoribosyltransferase: LAD35_20220.
- Adenosine <=> AMP. ATP + Adenosine <=> ADP + AMP (R00185, EC 2.7.1.20). Catalysed by adenosine kinase: LAD35_03300.
- Adenosine <=> Adenine. Adenosine + Orthophosphate <=> Adenine + alpha-D-Ribose 1-phosphate (R01561, EC 2.4.2.1). Catalysed by purine-nucleoside/S-methyl-5'-thioadenosine phosphorylase / adenosine deaminase: LAD35_09180; purine/pyrimidine-nucleoside phosphorylase: LAD35_08400.
- Xanthosine 5'-phosphate => Xanthosine. Xanthosine 5'-phosphate + H2O <=> Xanthosine + Orthophosphate (R02719, EC 3.1.3.5). Catalysed by 5'-nucleotidase: LAD35_18095; 5'/3'-nucleotidase: surE; 5'-nucleotidase / UDP-sugar diphosphatase: LAD35_17825.
- Xanthosine <=> Xanthine. Xanthosine + Orthophosphate <=> Xanthine + alpha-D-Ribose 1-phosphate (R02297, EC 2.4.2.1). Catalysed by purine/pyrimidine-nucleoside phosphorylase: LAD35_08400.
- Urea => HCO3- + Ammonia. Urea + 2 H2O <=> HCO3- + 2 Ammonia (R13420, EC 3.5.1.5). Catalysed by urease subunit alpha: ureC (LAD35_04065); urease subunit beta: LAD35_04060; urease subunit gamma: LAD35_04050.
- P1,P4-Bis(5'-adenosyl)tetraphosphate => ADP. P1,P4-Bis(5'-adenosyl)tetraphosphate + H2O <=> 2 ADP (R00125, EC 3.6.1.41). Catalysed by bis(5'-nucleosyl)-tetraphosphatase (symmetrical): LAD35_05375.
- ATP => 3',5'-Cyclic AMP. ATP <=> 3',5'-Cyclic AMP + Diphosphate (R00089, EC 4.6.1.1). Catalysed by adenylate cyclase: LAD35_08780.
- GMP => IMP. IMP + Ammonia + NADP+ <=> GMP + NADPH + H+ (R01134, EC 1.7.1.7). Catalysed by GMP reductase: LAD35_16360.
- dGTP => dGMP. dGTP + H2O <=> dGMP + Diphosphate (R01855, EC 3.6.1.-). Catalysed by XTP/dITP diphosphohydrolase: LAD35_05040.
- dGMP <=> Deoxyguanosine. dGMP + H2O <=> Deoxyguanosine + Orthophosphate (R01968, EC 3.1.3.5). Catalysed by 5'-nucleotidase: LAD35_18095; 5'/3'-nucleotidase: surE; 5'-nucleotidase / UDP-sugar diphosphatase: LAD35_17825.
- dGMP <=> dGDP. ATP + dGMP <=> ADP + dGDP (R02090, EC 2.7.4.8). Catalysed by guanylate kinase: gmk.
- N6-Succino-2-amino-2'-deoxyadenylate => dZMP. N6-Succino-2-amino-2'-deoxyadenylate <=> dZMP + Fumarate (R12851, EC 4.3.2.2). Catalysed by adenylosuccinate lyase: purB.
- dZMP => dZDP. dZMP + ATP <=> dZDP + ADP (R12852, EC 2.7.4.8). Catalysed by guanylate kinase: gmk.
- dZDP => dZTP. dZDP + ATP <=> dZTP + ADP (R12853, EC 2.7.4.6). Catalysed by nucleoside-diphosphate kinase: ndk.
- dGTP => Deoxyguanosine. dGTP + H2O <=> Deoxyguanosine + Triphosphate (R01856, EC 3.1.5.1). Catalysed by dGTPase: LAD35_17530.
- GTP => Guanosine 3'-diphosphate 5'-triphosphate. ATP + GTP <=> AMP + Guanosine 3'-diphosphate 5'-triphosphate (R00429, EC 2.7.6.5). Catalysed by GTP pyrophosphokinase: LAD35_15280; GTP diphosphokinase / guanosine-3',5'-bis(diphosphate) 3'-diphosphatase: LAD35_05010.
- Guanosine 3'-diphosphate 5'-triphosphate <=> Guanosine 3',5'-bis(diphosphate). Guanosine 3'-diphosphate 5'-triphosphate + H2O <=> Guanosine 3',5'-bis(diphosphate) + Orthophosphate (R03409, EC 3.6.1.11, 3.6.1.40). Catalysed by exopolyphosphatase / guanosine-5'-triphosphate,3'-diphosphate pyrophosphatase: LAD35_14010.
- Guanosine 3',5'-bis(diphosphate) <=> GDP. Guanosine 3',5'-bis(diphosphate) + H2O <=> GDP + Diphosphate (R00336, EC 3.1.7.2). Catalysed by GTP diphosphokinase / guanosine-3',5'-bis(diphosphate) 3'-diphosphatase: LAD35_05010.
- GTP => 3',5'-Cyclic GMP. GTP <=> 3',5'-Cyclic GMP + Diphosphate (R00434, EC 4.6.1.1). Catalysed by adenylate cyclase: LAD35_08780.
- IDP <=> ITP. ATP + IDP <=> ADP + ITP (R00722, EC 2.7.4.6). Catalysed by nucleoside-diphosphate kinase: ndk.
- ITP => IMP. ITP + H2O <=> IMP + Diphosphate (R00720, EC 3.6.1.66). Catalysed by XTP/dITP diphosphohydrolase: LAD35_05040.
- XTP => Xanthosine 5'-phosphate. XTP + H2O <=> Xanthosine 5'-phosphate + Diphosphate (R02720, EC 3.6.1.66). Catalysed by XTP/dITP diphosphohydrolase: LAD35_05040.
- dIDP <=> dITP. ATP + dIDP <=> ADP + dITP (R03530, EC 2.7.4.6). Catalysed by nucleoside-diphosphate kinase: ndk.
- dITP => 2'-Deoxyinosine 5'-phosphate. dITP + H2O <=> 2'-Deoxyinosine 5'-phosphate + Diphosphate (R03531, EC 3.6.1.66). Catalysed by XTP/dITP diphosphohydrolase: LAD35_05040.
- 2',3'-Cyclic AMP => 3'-AMP. 2',3'-Cyclic AMP + H2O <=> 3'-AMP (R03537, EC 3.1.4.16). Catalysed by 2',3'-cyclic-nucleotide 2'-phosphodiesterase / 3'-nucleotidase: LAD35_01950.
- 3'-AMP => Adenosine. 3'-AMP + H2O <=> Adenosine + Orthophosphate (R01562, EC 3.1.3.6). Catalysed by 2',3'-cyclic-nucleotide 2'-phosphodiesterase / 3'-nucleotidase: LAD35_01950; 5'/3'-nucleotidase: surE.
- 2',3'-Cyclic GMP => Guanosine 3'-phosphate. 2',3'-Cyclic GMP + H2O <=> Guanosine 3'-phosphate (R05135, EC 3.1.4.16). Catalysed by 2',3'-cyclic-nucleotide 2'-phosphodiesterase / 3'-nucleotidase: LAD35_01950.
- Guanosine 3'-phosphate => Guanosine. Guanosine 3'-phosphate + H2O <=> Guanosine + Orthophosphate (R02148, EC 3.1.3.6). Catalysed by 2',3'-cyclic-nucleotide 2'-phosphodiesterase / 3'-nucleotidase: LAD35_01950; 5'/3'-nucleotidase: surE.
- Sulfate => Adenylyl sulfate. ATP + Sulfate <=> Diphosphate + Adenylyl sulfate (R00529, EC 2.7.7.4). Catalysed by sulfate adenylyltransferase subunit 1: LAD35_10425; sulfate adenylyltransferase subunit 2: cysD (LAD35_10420).

This pathway is Purine metabolism - Comamonas odontotermitis.
KEGG pathway codo00230
Class: Metabolism > Nucleotide metabolism

[Modules complete in this genome]
- De novo purine biosynthesis, PRPP + glutamine => IMP (M00048)
- Adenine ribonucleotide biosynthesis, IMP => ADP,ATP (M00049)
- Guanine ribonucleotide biosynthesis, IMP => GDP,GTP (M00050)
- Deoxyribonucleotide biosynthesis, ADP/GDP/CDP/UDP => dATP/dGTP/dCTP/dUTP (M00053)
- PRPP biosynthesis, ribose-5P => PRPP (M00005)
- Guanine ribonucleotide degradation, GMP => Urate (M00959)
- Adenine ribonucleotide degradation, AMP => Urate (M00958)
